MapMan bin: Protein biosynthesis > organelle machinery > plastidial ribosome biogenesis > small ribosomal subunit proteome > component uS17c
Species: Glycine max
Database: MapMan bin assignment (MapMan store resource 533)
Identifier: 17.6.2.3.17
Parent bin: Protein biosynthesis > organelle machinery > plastidial ribosome biogenesis > small ribosomal subunit proteome

Genes assigned to this bin (2):
- LOC100782488 (30S ribosomal protein S17, chloroplastic)
- LOC100789205 (30S ribosomal protein S17, chloroplastic)
